Organism: Lactuca sativa
Source: LettuceCyc enzyme list, placed on PMN pathways by enzyme name (computationally predicted pathway/genome database)

Reactions in order:
1. 3 (E)-4-coumaroyl-CoA + spermidine => 3 H+ + tricoumaroyl spermidine + 3 coenzyme A (EC 2.3.1.M34)
   enzyme: spermidine:4-coumaroyl-CoA N-acyltransferase, encoded by LSAT_1_V5_GN_5_83361, LSAT_1_V5_GN_6_111660, LSAT_1_V5_GN_8_71541
2. tricoumaroyl spermidine + 3 reduced two electron carrier + 3 dioxygen => tricaffeoyl spermidine + 3 oxidized electron carrier + 3 H2O (EC 1.14.99)
   no enzyme is linked to this step in the database
3. 3 (E)-caffeoyl-CoA + spermidine => 3 H+ + 3 coenzyme A + tricaffeoyl spermidine (EC 2.3.1.M34)
   enzyme: spermidine:caffeoyl-CoA N-acyltransferase, encoded by LSAT_1_V5_GN_5_83361, LSAT_1_V5_GN_6_111660, LSAT_1_V5_GN_8_71541
4. 3 S-adenosyl-L-methionine + tricaffeoyl spermidine => 3 H+ + triferuloyl spermidine + 3 S-adenosyl-L-homocysteine (EC 2.1.1)
   no enzyme is linked to this step in the database
   follows step 2
5. 3 feruloyl-CoA + spermidine => 3 H+ + 3 coenzyme A + triferuloyl spermidine (EC 2.3.1.M34)
   enzyme: spermidine:feruloyl-CoA N-acyltransferase, encoded by LSAT_1_V5_GN_5_83361, LSAT_1_V5_GN_6_111660, LSAT_1_V5_GN_8_71541
6. triferuloyl spermidine + 3 dioxygen + 3 reduced two electron carrier => trihydroxyferuloyl spermidine + 3 H2O + 3 oxidized electron carrier (EC 1.14.99)
   no enzyme is linked to this step in the database
   follows step 4
7. S-adenosyl-L-methionine + trihydroxyferuloyl spermidine => H+ + dihydroxyferuloyl-sinapoyl spermidine + S-adenosyl-L-homocysteine (EC 2.1.1)
   no enzyme is linked to this step in the database

Genes (3): LSAT_1_V5_GN_5_83361, LSAT_1_V5_GN_6_111660, LSAT_1_V5_GN_8_71541

Pathway name: spermidine hydroxycinnamic acid conjugates biosynthesis

Identifier: PWY-6442
Synonyms: spermidine phenylpropanoid conjugates biosynthesis; polyamine conjugates biosynthesis
Pathway class: Nitrogen-Containing Secondary Compound Biosynthesis
Evidence in the reference record: experimental
References: PMID 19077165, 19762055

Summary (from the reference record of this pathway):
Polyamine hydroxycinnamic acid conjugates (polyamine phenylpropanoid conjugates) belong to the larger group of hydroxycinnamic acid amides. Polyamine conjugates have been identified in flowers of many plant species. Their exact role has not been proved. They may offer pollen grains protection against environmental stresses such as UV irradiation as well as pathogen attack. The accumulation of polyamine conjugates in pollen has also been associated with fertility. Dihydroxyferuloyl-sinapoyl spermidine is the predominant polyamine conjugate found in Arabidopsis flowers buds [PMID 19077165]. The biosynthetic pathway leading to this spermidine conjugate has only been proposed recently. Biochemical and genetic data demonstrated the involvement of a spermidine hydroxycinnamoyl transferase (SHT), an O-methyltransferase (TSM1), and a cytochrome P450 monooxygenase (CYP98A8). Similar gene expression profiles were found for SHT, TSM1 and CYP98A8.
